# Lipopolysaccharide biosynthesis - Hymenobacter busanensis
KEGG pathway hbn00540
Organism: Hymenobacter busanensis (Prokaryotes > Bacteria > Bacteroidota > Hymenobacter)
Genes are placed on KEGG's reference pathway by orthology. The organism may not use every step.
Only part of this genome's gene assignments is listed here.
Class: Metabolism > Glycan biosynthesis and metabolism

Lipopolysaccharide (LPS) is the major component of the outer membrane of Gram-negative bacteria consisting of three domains: a hydrophobic anchor called lipid A, a non-repeating core oligosaccharide (OS) and a repetitive glycan polymer called O-antigen or O-polysaccharide (O-PS). The enzymes for the biosynthesis of lipid A are well conserved among Gram-negative bacterial species. The core OS connecting lipid A with O-antigen is divided into inner and outer parts. Five core types, K-12 and R1-R4, are identified in Escherichia coli, with the common inner part composed of Kdo (ketodeoxyoctulosonic acid) and Hep (heptose) residues and the outer part made of various sugar residues. O-antigen is the most variable part used for serotyping of pathogenic Escherichia coli, where about 170 types are known. All three domains are involved in toxicity, pathogenicity, antimicrobial resistance and other activities.

Reactions
* UDP-N-acetyl-alpha-D-glucosamine => UDP-3-O-(3-hydroxytetradecanoyl)-N-acetylglucosamine. (3R)-3-Hydroxytetradecanoyl-[acyl-carrier protein] + UDP-N-acetyl-alpha-D-glucosamine <=> Acyl-carrier protein + UDP-3-O-(3-hydroxytetradecanoyl)-N-acetylglucosamine (R04567, EC 2.3.1.129). Catalysed by UDP-N-acetylglucosamine acyltransferase: lpxA (GUY19_04330).
* UDP-3-O-(3-hydroxytetradecanoyl)-D-glucosamine => UDP-2,3-bis(3-hydroxytetradecanoyl)glucosamine. UDP-3-O-(3-hydroxytetradecanoyl)-D-glucosamine + (3R)-3-Hydroxytetradecanoyl-[acyl-carrier protein] <=> UDP-2,3-bis(3-hydroxytetradecanoyl)glucosamine + Acyl-carrier protein (R04550, EC 2.3.1.191). Catalysed by UDP-3-O-[3-hydroxymyristoyl] glucosamine N-acyltransferase: lpxD (GUY19_04320).
* UDP-2,3-bis(3-hydroxytetradecanoyl)glucosamine + Lipid X => Lipid A disaccharide. UDP-2,3-bis(3-hydroxytetradecanoyl)glucosamine + Lipid X <=> UDP + Lipid A disaccharide (R04606, EC 2.4.1.182). Catalysed by lipid-A-disaccharide synthase: lpxB (GUY19_20010).
* Lipid A disaccharide => 2,3,2'3'-Tetrakis(3-hydroxytetradecanoyl)-D-glucosaminyl-1,6-beta-D-glucosamine 1,4'-bisphosphate. ATP + Lipid A disaccharide <=> ADP + 2,3,2'3'-Tetrakis(3-hydroxytetradecanoyl)-D-glucosaminyl-1,6-beta-D-glucosamine 1,4'-bisphosphate (R04657, EC 2.7.1.130). Catalysed by tetraacyldisaccharide 4'-kinase: lpxK (GUY19_02655).
